Transport, Outer Membrane Porin in Lactobacillus brantae DSM 23927
Subsystem of EMBL GEMs Lactobacillus brantae DSM 23927, a genome-scale metabolic model of Lactobacillus brantae DSM 23927. It holds 25 reactions and 1 gene.
The model file names no subsystems; reactions are grouped by the subsystem or pathway that their identifiers have in BiGG, VMH, KEGG or MetaCyc, so a group may be only a fragment of its pathway.

reaction | equation | compartment | EC | gene rule | PMID
4PEPTtex: LalaDgluMdapDala (pentapeptide) transport via diffusion (extracellular to periplasm) | L-alanine-D-glutamate-meso-2,6-diaminoheptanedioate-D-alanine [extracellular space] <=> L-alanine-D-glutamate-meso-2,6-diaminoheptanedioate-D-alanine [periplasm] | several | - | - | -
ACMUMtex: N-acetylmuramate transport via diffusion (extracellular to periplasm) | N-Acetylmuramate [extracellular space] => N-Acetylmuramate [periplasm] | several | - | - | -
ADEtex: Adenine transport via diffusion (extracellular to periplasm) | Adenine [extracellular space] <=> Adenine [periplasm] | several | - | - | -
AIRStex: Aminoimidazole riboside transport via diffusion extracellular to periplasm | Aminoimidazole-riboside [extracellular space] <=> Aminoimidazole-riboside [periplasm] | several | - | - | -
ALAtex: L-alanine transport via diffusion (extracellular to periplasm) | L-Alanine [extracellular space] <=> L-Alanine [periplasm] | several | - | - | -
ANHGMtex: GlcNAc-anhMurNAc transport via diffusion (extracellular to periplasm) | N-Acetyl-D-glucosamine(anhydrous)N-Acetylmuramic acid [extracellular space] <=> N-Acetyl-D-glucosamine(anhydrous)N-Acetylmuramic acid [periplasm] | several | - | - | -
ARBtex: L-arabinose transport via diffusion (extracellular to periplasm) | L-Arabinose [extracellular space] <=> L-Arabinose [periplasm] | several | - | - | -
BALAtex: Beta-alanine transport via diffusion (extracellular to periplasm) | Beta-Alanine [extracellular space] <=> Beta-Alanine [periplasm] | several | - | - | -
CD2tex: Cadmium (Cd+2) transport via diffusion (extracellular to periplasm) | Cadmium [extracellular space] <=> Cadmium [periplasm] | several | - | - | -
CLtex: Chloride (Cl-1) transport via diffusion (extracellular to periplasm) | Chloride [extracellular space] <=> Chloride [periplasm] | several | - | - | -
COBALT2tex: Cobalt (Co+2) transport via diffusion (extracellular to periplasm) | Co2+ [extracellular space] <=> Co2+ [periplasm] | several | - | - | -
CRNtex: L-carnitine transport via diffusion (extracellular to periplasm) | L-Carnitine [extracellular space] <=> L-Carnitine [periplasm] | several | - | - | -
CUtex: Copper (Cu+1) transport via diffusion (extracellular to periplasm) | Cu+ [extracellular space] <=> Cu+ [periplasm] | several | - | - | -
DARBtex: D-arabinose transport via diffusion (extracellular to periplasm) | D Arabinose [extracellular space] <=> D Arabinose [periplasm] | several | - | WP_057894092.1 | -
DSERtex: D-serine transport via diffusion (extracellular to periplasm) | D-Serine [extracellular space] <=> D-Serine [periplasm] | several | - | - | -
FE2tex: Iron (II) transport via diffusion (extracellular to periplasm) | Fe2+ [extracellular space] <=> Fe2+ [periplasm] | several | - | - | -
GLYtex: Glycine transport via diffusion (extracellular to periplasm) | Glycine [extracellular space] <=> Glycine [periplasm] | several | - | - | -
H2Otex: H2O transport via diffusion (extracellular to periplasm) | H2O [extracellular space] <=> H2O [periplasm] | several | - | none (spontaneous) | -
LYStex: L-lysine transport via diffusion (extracellular to periplasm) | L-Lysine [extracellular space] <=> L-Lysine [periplasm] | several | - | - | -
MG2tex: Magnesium (Mg+2) transport via diffusion (extracellular to periplasm) | Magnesium [extracellular space] <=> Magnesium [periplasm] | several | - | - | -
MNtex: Manganese (Mn+2) transport via diffusion (extracellular to periplasm) | Mn2+ [extracellular space] <=> Mn2+ [periplasm] | several | - | - | -
NH4tex: Ammonia transport via diffusion (extracellular to periplasm) | Ammonium [extracellular space] <=> Ammonium [periplasm] | several | - | none (spontaneous) | -
NO2tex: Nitrite transport via diffusion (extracellular to periplasm) | Nitrite [extracellular space] <=> Nitrite [periplasm] | several | - | - | -
PItex: Phosphate transport via diffusion (extracellular to periplasm) | Phosphate [extracellular space] <=> Phosphate [periplasm] | several | - | - | -
PTRCtex: Putrescine transport via diffusion (extracellular to periplasm) | Putrescine [extracellular space] <=> Putrescine [periplasm] | several | - | - | -